Peptidoglycan biosynthesis in Pseudozobellia thermophila

Class: Cell wall biogenesis. Proteins placed by automatic annotation (unreviewed entries).

Member: D-alanine--D-alanine ligase (EC 6.3.2.4). Genes: ddl (SAMN04488513_105203, A0A1M6JYP2)
  2 D-alanine + ATP = D-alanyl-D-alanine + ADP + phosphate + H(+) [RHEA:11224]
Member: UDP-N-acetylmuramate dehydrogenase (EC 1.3.1.98). Genes: murB (SAMN04488513_105181, A0A1M6JWN8)
  UDP-N-acetyl-alpha-D-muramate + NADP(+) = UDP-N-acetyl-3-O-(1-carboxyvinyl)-alpha-D-glucosamine + NADPH + H(+) [RHEA:12248]
Member: glutamate racemase (EC 5.1.1.3). Genes: murI (SAMN04488513_10995, A0A1M6MCD4)
  L-glutamate = D-glutamate [RHEA:12813]
Member: UDP-N-acetylmuramoyl-L-alanine--D-glutamate ligase (EC 6.3.2.9). Genes: murD (SAMN04488513_10598, A0A1M6JP36)
  UDP-N-acetyl-alpha-D-muramoyl-L-alanine + D-glutamate + ATP = UDP-N-acetyl-alpha-D-muramoyl-L-alanyl-D-glutamate + ADP + phosphate + H(+) [RHEA:16429]
Member: UDP-N-acetylglucosamine 1-carboxyvinyltransferase (EC 2.5.1.7). Genes: murA (SAMN04488513_107163, A0A1M6LHI0)
  phosphoenolpyruvate + UDP-N-acetyl-alpha-D-glucosamine = UDP-N-acetyl-3-O-(1-carboxyvinyl)-alpha-D-glucosamine + phosphate [RHEA:18681]
Member: UDP-N-acetylmuramate--L-alanine ligase (EC 6.3.2.8). Genes: murC (SAMN04488513_105101, A0A1M6JPB0)
  UDP-N-acetyl-alpha-D-muramate + L-alanine + ATP = UDP-N-acetyl-alpha-D-muramoyl-L-alanine + ADP + phosphate + H(+) [RHEA:23372]
Member: UDP-N-acetylmuramoyl-L-alanyl-D-glutamate--2,6-diaminopimelate ligase (EC 6.3.2.13). Genes: murE (SAMN04488513_10596, A0A1M6JNY6)
  UDP-N-acetyl-alpha-D-muramoyl-L-alanyl-D-glutamate + meso-2,6-diaminopimelate + ATP = UDP-N-acetyl-alpha-D-muramoyl-L-alanyl-gamma-D-glutamyl-meso-2,6-diaminopimelate + ADP + phosphate + H(+) [RHEA:23676]
Member: UDP-N-acetylmuramoyl-tripeptide--D-alanyl-D-alanine ligase (EC 6.3.2.10). Genes: murF (SAMN04488513_109110, A0A1M6MDS4)
  D-alanyl-D-alanine + UDP-N-acetyl-alpha-D-muramoyl-L-alanyl-gamma-D-glutamyl-meso-2,6-diaminopimelate + ATP = UDP-N-acetyl-alpha-D-muramoyl-L-alanyl-gamma-D-glutamyl-meso-2,6-diaminopimeloyl-D-alanyl-D-alanine + ADP + phosphate + H(+) [RHEA:28374]
Member: phospho-N-acetylmuramoyl-pentapeptide-transferase (EC 2.7.8.13). Genes: mraY (SAMN04488513_10597, A0A1M6JP82)
  UDP-N-acetyl-alpha-D-muramoyl-L-alanyl-gamma-D-glutamyl-meso-2,6-diaminopimeloyl-D-alanyl-D-alanine + di-trans,octa-cis-undecaprenyl phosphate = di-trans,octa-cis-undecaprenyl diphospho-N-acetyl-alpha-D-muramoyl-L-alanyl-D-glutamyl-meso-2,6-diaminopimeloyl-D-alanyl-D-alanine + UMP [RHEA:28386]
Member: undecaprenyldiphospho-muramoylpentapeptide beta-N-acetylglucosaminyltransferase (EC 2.4.1.227). Genes: murG (SAMN04488513_105100, A0A1M6JP93)
  di-trans,octa-cis-undecaprenyl diphospho-N-acetyl-alpha-D-muramoyl-L-alanyl-D-glutamyl-meso-2,6-diaminopimeloyl-D-alanyl-D-alanine + UDP-N-acetyl-alpha-D-glucosamine = di-trans,octa-cis-undecaprenyl diphospho-[N-acetyl-alpha-D-glucosaminyl-(1->4)]-N-acetyl-alpha-D-muramoyl-L-alanyl-D-glutamyl-meso-2,6-diaminopimeloyl-D-alanyl-D-alanine + UDP + H(+) [RHEA:31227]
Other members. Genes: SAMN04488513_1042 (A0A1M6IIW8), SAMN04488513_1094 (A0A1M6M673)
